MapMan bin: Cell cycle organisation > mitosis and meiosis > chromosome segregation > centromere assembly and maintenance > chromosome passenger complex (CPC) > component INCENP/WYRD
Species: Lolium perenne
Database: MapMan bin assignment (PLAZA 5.0)
Identifier: 13.3.2.2.1.2
Parent bin: Cell cycle organisation > mitosis and meiosis > chromosome segregation > centromere assembly and maintenance > chromosome passenger complex (CPC)

Genes assigned to this bin (2):
- V3.Lp_chr5_0G15038
- V3.Lp_chr7_0.1G4884
